Organism: Durio zibethinus
Source: MapMan bin assignment (PLAZA 5.0)

Nitrogen assimilation (69):
Duzib041G0012, Duzib041G0787, Duzib052G0102, Duzib068G0365, Duzib068G1030, Duzib068G1148, Duzib068G1332, Duzib068G1450, Duzib084G0325, Duzib084G0546, Duzib084G0983, Duzib084G0990, Duzib093G0728, Duzib093G1354, Duzib093G1979, Duzib106G1610, Duzib114G0181, Duzib116G0574, Duzib116G0647, Duzib128G0892, Duzib132G0257, Duzib132G1227, Duzib133G0339, Duzib133G0346, Duzib133G0528,
Duzib138G0186, Duzib138G0248, Duzib138G1015, Duzib147G1289, Duzib150G0063, Duzib150G0066, Duzib150G0610, Duzib150G1124, Duzib151G0032, Duzib151G1072, Duzib160G0082, Duzib168G0044, Duzib168G1646, Duzib177G0245, Duzib177G0302, Duzib177G0495, Duzib177G0884, Duzib187G0472, Duzib187G0488, Duzib187G1080, Duzib187G1857, Duzib187G1906, Duzib205G0131, Duzib205G0616, Duzib205G0679,
Duzib205G1094, Duzib205G1200, Duzib205G1505, Duzib205G1789, Duzib211G0226, Duzib211G0585, Duzib211G0697, Duzib235G0439, Duzib235G1226, Duzib248G0136, Duzib248G0631, Duzib248G0987, Duzib248G1037, Duzib251G0575, Duzib251G0675, Duzib264G0396, Duzib264G0703, Duzib264G1041, Duzib268G1649

Sulfur assimilation (16):
Duzib147G1052, Duzib160G0896, Duzib093G1668, Duzib168G2249, Duzib147G0655, Duzib177G0513, Duzib187G0941, Duzib212G0652, Duzib052G0566, Duzib235G1449, Duzib128G1240, Duzib187G0930, Duzib150G0611, Duzib177G0855, Duzib212G0748, Duzib106G1802

Phosphorus assimilation (50):
Duzib052G0215, Duzib052G0956, Duzib068G0028, Duzib091G0001, Duzib106G0687, Duzib114G0155, Duzib116G0643, Duzib128G0113, Duzib128G1106, Duzib128G1220, Duzib132G0800, Duzib133G0198, Duzib133G0839, Duzib133G1479, Duzib138G0204, Duzib138G0637, Duzib138G1184, Duzib138G1507, Duzib147G1151, Duzib150G0074, Duzib150G0554, Duzib151G0463, Duzib151G0503, Duzib151G0674, Duzib151G0946,
Duzib160G0841, Duzib168G0667, Duzib168G1328, Duzib174G0004, Duzib177G0124, Duzib187G1181, Duzib187G1738, Duzib192G0119, Duzib192G0710, Duzib205G0498, Duzib211G0258, Duzib212G0241, Duzib212G0247, Duzib212G0776, Duzib212G0863, Duzib235G1457, Duzib248G0434, Duzib248G0828, Duzib248G1313, Duzib251G0220, Duzib251G0374, Duzib264G0100, Duzib268G0666, Duzib268G0945, Duzib268G1007

Metal homeostasis (113):
Duzib041G0386, Duzib052G0005, Duzib052G0020, Duzib052G0240, Duzib052G0688, Duzib052G1068, Duzib068G0486, Duzib068G0568, Duzib068G0725, Duzib068G0754, Duzib068G0925, Duzib068G1013, Duzib084G0650, Duzib084G0747, Duzib084G1199, Duzib093G0012, Duzib093G0206, Duzib093G0769, Duzib093G1308, Duzib093G1541, Duzib093G1883, Duzib106G0342, Duzib106G1218, Duzib106G1224, Duzib106G1275,
Duzib114G0554, Duzib114G0605, Duzib114G0620, Duzib114G1042, Duzib116G0779, Duzib128G0187, Duzib128G0201, Duzib128G0750, Duzib128G0942, Duzib128G1650, Duzib128G1677, Duzib128G1843, Duzib128G1846, Duzib128G1960, Duzib132G0281, Duzib132G0333, Duzib132G0413, Duzib132G0991, Duzib133G0030, Duzib133G1162, Duzib138G0543, Duzib138G0744, Duzib147G0694, Duzib147G1159, Duzib147G1244,
Duzib150G0518, Duzib150G0599, Duzib150G0811, Duzib150G0843, Duzib150G0920, Duzib150G1216, Duzib150G1489, Duzib150G1658, Duzib151G0322, Duzib151G0552, Duzib151G0978, Duzib168G0656, Duzib168G0733, Duzib170G0043, Duzib170G0338, Duzib170G0503, Duzib170G0527, Duzib170G0598, Duzib170G0690, Duzib170G1119, Duzib177G0148, Duzib177G0173, Duzib177G0295, Duzib177G0509, Duzib177G0853,
Duzib187G0159, Duzib187G0417, Duzib187G0763, Duzib187G1614, Duzib187G1813, Duzib187G1869, Duzib187G1941, Duzib205G0185, Duzib205G0874, Duzib205G1024, Duzib212G0185, Duzib213G0055, Duzib213G0271, Duzib213G0466, Duzib213G0479, Duzib213G0517, Duzib213G0546, Duzib213G0781, Duzib213G0883, Duzib235G0873, Duzib243G0002, Duzib243G0003, Duzib243G0004, Duzib248G0263, Duzib248G0424,
Duzib248G0821, Duzib248G0851, Duzib248G1057, Duzib248G1610, Duzib251G0065, Duzib251G0134, Duzib251G0415, Duzib264G0164, Duzib264G0241, Duzib268G0151, Duzib268G0740, Duzib268G1244, Duzib268G1857

MapMan bin: Nutrient uptake
Identifier: 25
Child terms with annotated genes: Nutrient uptake > nitrogen assimilation (69); Nutrient uptake > sulfur assimilation (16); Nutrient uptake > phosphorus assimilation (50); Nutrient uptake > metal homeostasis (113)
